61622 (GEMsforTrophicLevels): Acylglycerides metabolism
Organism: Rhinopithecus roxellana
21 reactions and 39 genes.

- chylomicron -> chylomicron remnant + 77243 TAG-chylomicron pool in the extracellular. HMR_0001 (EC 3.1.1.34, 3.1.1.23), encoded by GPIHBP1 or SDC1 or ABHD6 or HSPG2 or LPL or MGLL or ABHD12. PMID 3942763, 1279089, 5057882, 8728311, 16200213.
- H2O + TAG-chylomicron pool -> 1,2-diacylglycerol-chylomicron pool + fatty acid-chylomicron pool in the extracellular. Lipoprotein Lipase (EC 3.1.1.34), encoded by LPL.
- 1,2-diacylglycerol-chylomicron pool + H2O -> 1-acylglycerol-chylomicron pool + fatty acid-chylomicron pool in the extracellular. Triacylglycerol Lipase (EC 3.1.1.3), encoded by DAGLA or PNPLA4 or PNLIPRP1 or LIPE or PNPLA2 or LIPG or PNLIP or LIPC or DAGLB or PNPLA3 or LOC104682318 or PNLIPRP3 or AADAC or CEL or LIPF.
- 1-acylglycerol-chylomicron pool + H2O -> glycerol + fatty acid-chylomicron pool in the cytosol. HMR_0005 (EC 3.1.1.23), encoded by ABHD6 or MGLL or ABHD12.
- FAD + sn-glycerol-3-phosphate -> DHAP + FADH2 in the mitochondria. HMR_0449 (EC 1.1.5.3), encoded by GPD2. PMID 7821823, 8687421, 8163052.
- 1,2-diacylglycerol-LD-PI pool + H2O -> 1-acylglycerol-LD-PI pool + H+ + fatty acid pool in the cytosol. HMR_0668 (EC 3.1.1.3), encoded by DAGLA or PNPLA4 or PNLIPRP1 or LIPE or PNPLA2 or LIPG or PNLIP or LIPC or DAGLB or PNPLA3 or LOC104682318 or PNLIPRP3 or AADAC or CEL or LIPF. PMID 11812220, 15224187.
- 1-acylglycerol-LD-PI pool + H2O -> glycerol + H+ + fatty acid pool in the cytosol. HMR_0683 (EC 3.1.1.23), encoded by ABHD6 or MGLL or ABHD12. PMID 15272052, 8526865, 889853, 9341166.
- 1,2-diacylglycerol-LD-PC pool + H2O -> 1-acylglycerol-LD-PC pool + H+ + fatty acid pool in the cytosol. HMR_0669 (EC 3.1.1.3), encoded by DAGLA or PNPLA4 or PNLIPRP1 or LIPE or PNPLA2 or LIPG or PNLIP or LIPC or DAGLB or PNPLA3 or LOC104682318 or PNLIPRP3 or AADAC or CEL or LIPF. PMID 11812220, 15224187.
- 1-acylglycerol-LD-PC pool + H2O -> glycerol + H+ + fatty acid pool in the cytosol. HMR_0680 (EC 3.1.1.23), encoded by ABHD6 or MGLL or ABHD12. PMID 15272052, 8526865, 889853, 9341166.
- 1,2-diacylglycerol-LD-PE pool + H2O -> 1-acylglycerol-LD-PE pool + H+ + fatty acid pool in the cytosol. HMR_0670 (EC 3.1.1.3), encoded by DAGLA or PNPLA4 or PNLIPRP1 or LIPE or PNPLA2 or LIPG or PNLIP or LIPC or DAGLB or PNPLA3 or LOC104682318 or PNLIPRP3 or AADAC or CEL or LIPF. PMID 11812220, 15224187.
- 1-acylglycerol-LD-PE pool + H2O -> glycerol + H+ + fatty acid pool in the cytosol. HMR_0681 (EC 3.1.1.23), encoded by ABHD6 or MGLL or ABHD12. PMID 15272052, 8526865, 889853, 9341166.
- 1,2-diacylglycerol-LD-PS pool + H2O -> 1-acylglycerol-LD-PS pool + H+ + fatty acid pool in the cytosol. HMR_0671 (EC 3.1.1.3), encoded by DAGLA or PNPLA4 or PNLIPRP1 or LIPE or PNPLA2 or LIPG or PNLIP or LIPC or DAGLB or PNPLA3 or LOC104682318 or PNLIPRP3 or AADAC or CEL or LIPF. PMID 11812220, 15224187.
- 1-acylglycerol-LD-PS pool + H2O -> glycerol + H+ + fatty acid pool in the cytosol. HMR_0682 (EC 3.1.1.23), encoded by ABHD6 or MGLL or ABHD12. PMID 15272052, 8526865, 889853, 9341166.
- 1,2-diacylglycerol-LD-SM pool + H2O -> 1-acylglycerol-LD-SM pool + H+ + fatty acid pool in the cytosol. Triacylglycerol Lipase (EC 3.1.1.3), encoded by DAGLA or PNPLA4 or PNLIPRP1 or LIPE or PNPLA2 or LIPG or PNLIP or LIPC or DAGLB or PNPLA3 or LOC104682318 or PNLIPRP3 or AADAC or CEL or LIPF. PMID 11812220, 15224187.
- 1-acylglycerol-LD-SM pool + H2O -> glycerol + H+ + fatty acid pool in the cytosol. HMR_0684 (EC 3.1.1.23), encoded by ABHD6 or MGLL or ABHD12. PMID 15272052, 8526865, 889853, 9341166.
- DHAP + acyl-CoA pool -> acylglycerone-phosphate + CoA in the cytosol. HMR_7588 (EC 2.3.1.42), encoded by GNPAT.
- 1,2-diacylglycerol-LD-TAG pool + ATP -> ADP + H+ + phosphatidate-LD-TAG pool in the cytosol. HMR_0604 (EC 2.7.1.107), encoded by DGKA or DGKI or DGKH or DGKQ or DGKG or DGKE or DGKK or DGKD or DGKB or DGKZ.
- 1,2-diacylglycerol-LD-TAG pool + acyl-CoA pool -> CoA + TAG-LD pool in the cytosol. HMR_0605 (EC 2.3.1.20, 2.3.1.22), encoded by DGAT1 or MOGAT2 or MOGAT3 or DGAT2 or MOGAT1. PMID 9789033.
- H2O + TAG-LD pool -> 1,2-diacylglycerol-LD-TAG pool + H+ + fatty acid pool in the cytosol. HMR_0665 (EC 3.1.1.3), encoded by DAGLA or PNPLA4 or PNLIPRP1 or LIPE or PNPLA2 or LIPG or PNLIP or LIPC or DAGLB or PNPLA3 or LOC104682318 or PNLIPRP3 or AADAC or CEL or LIPF. PMID 11812220, 15224187.
- 1,2-diacylglycerol-LD-TAG pool + H2O -> 1-acylglycerol-LD-TG1 pool + H+ + fatty acid pool in the cytosol. HMR_0667 (EC 3.1.1.3), encoded by DAGLA or PNPLA4 or PNLIPRP1 or LIPE or PNPLA2 or LIPG or PNLIP or LIPC or DAGLB or PNPLA3 or LOC104682318 or PNLIPRP3 or AADAC or CEL or LIPF. PMID 11812220, 15224187.
- 1-acylglycerol-LD-TG1 pool + H2O -> glycerol + H+ + fatty acid pool in the cytosol. HMR_0679 (EC 3.1.1.23), encoded by ABHD6 or MGLL or ABHD12. PMID 15272052, 8526865, 889853, 9341166.

Genes: GPIHBP1, SDC1, ABHD6, HSPG2, LPL, MGLL, ABHD12, DAGLA, PNPLA4, PNLIPRP1, LIPE, PNPLA2, LIPG, PNLIP, LIPC, DAGLB, PNPLA3, LOC104682318, PNLIPRP3, AADAC, CEL, LIPF, GPD2, DGKA, DGKI, DGKH, DGKQ, DGKG, DGKE, DGKK, DGKD, DGKB, DGKZ, DGAT1, MOGAT2, MOGAT3, DGAT2, MOGAT1, GNPAT